EMBL GEMs Rhodanobacter fulvus Jip2: Folate Metabolism
Organism: Rhodanobacter fulvus Jip2
11 reactions and 9 genes.
The model file names no subsystems; reactions are grouped by the subsystem or pathway that their identifiers have in BiGG, VMH, KEGG or MetaCyc, so a group may be only a fragment of its pathway.

reaction | equation | compartment | EC | gene rule | PMID
AKP1: Alkaline phosphatase  Dihydroneopterin | 2-Amino-4-hydroxy-6-(erythro-1,2,3-trihydroxypropyl)dihydropteridine triphosphate + 3 H2O => Dihydroneopterin + 2 H+ + 3 Phosphate | cytosol | 3.1.3.1 | WP_007081388.1 | -
GCALDD: Glycolaldehyde dehydrogenase | Glycolaldehyde + H2O + NAD+ => Glycolate + 2 H+ + NADH | cytosol | 1.2.1.21 | WP_007080791.1 | -
HPPK: 2-amino-4-hydroxy-6-hydroxymethyldihydropteridine diphosphokinase | ATP + 2 Amino 4 hydroxy 6 hydroxymethyl 7 8 dihydropteridine => AMP + H+ + 2 Amino 4 hydroxy 6 hydroxymethyl 7 8 dihydropteridine diphosphate | cytosol | - | - | -
FOLD3: Dihydropteroate synthase | 4-Aminobenzoate + 2 Amino 4 hydroxy 6 hydroxymethyl 7 8 dihydropteridine diphosphate => Dihydropteroate + Diphosphate | cytosol | 2.5.1.15 | WP_040670859.1 | -
MTHFD: Methylenetetrahydrofolate dehydrogenase (NADP) | 5,10-Methylenetetrahydrofolate + NADP+ <=> 5,10-Methenyltetrahydrofolate + NADPH | cytosol | 1.5.1.5 | WP_007080973.1 | -
MTHFC: Methenyltetrahydrofolate cyclohydrolase | H2O + 5,10-Methenyltetrahydrofolate <=> 10-Formyltetrahydrofolate + H+ | cytosol | 3.5.4.9 | WP_007080973.1 | -
FTHFD: Formyltetrahydrofolate deformylase | 10-Formyltetrahydrofolate + H2O => Formate + H+ + 5,6,7,8-Tetrahydrofolate | cytosol | 3.5.1.10 | WP_007080140.1 | -
THFAT: Tetrahydrofolate aminomethyltransferase | H2O + 5,10-Methenyltetrahydrofolate => 5-Formyltetrahydrofolate + H+ | cytosol | 2.1.2.10 | WP_007082951.1 | -
FTHFCL: 5 formethyltetrahydrofolate cyclo ligase | 5-Formyltetrahydrofolate + ATP => ADP + 5,10-Methenyltetrahydrofolate + Phosphate | cytosol | 6.3.3.2 | WP_007081194.1 | -
MTHFD2i: Methylenetetrahydrofolate dehydrogenase  NAD | 5,10-Methylenetetrahydrofolate + NAD+ => 5,10-Methenyltetrahydrofolate + NADH | cytosol | 1.5.1.15 | WP_007081579.1 | -
MTHFR3: 5 10 methylenetetrahydrofolatereductase  NADPH | 2 H+ + 5,10-Methylenetetrahydrofolate + NADPH => 5-Methyltetrahydrofolate + NADP+ | cytosol | 1.5.1.20 | WP_007081120.1 | -

Genes: WP_007081388.1, WP_040670859.1, WP_007081194.1, WP_007080140.1, WP_007080791.1, WP_007080973.1, WP_007081579.1, WP_007081120.1, WP_007082951.1